EMBL GEMs Syntrophomonas zehnderi OL 4: Pentose phosphate pathway
Organism: Syntrophomonas zehnderi OL 4
7 reactions and 7 genes.
The model file names no subsystems; reactions are grouped by the subsystem or pathway that their identifiers have in BiGG, VMH, KEGG or MetaCyc, so a group may be only a fragment of its pathway.

1. Ribose-5-phosphate isomerase, EC 5.3.1.6
   Alpha-D-Ribose 5-phosphate ⇌ D-Ribulose 5-phosphate  (cytosol)
   Genes: WP_046494894.1

2. Ribulose 5-phosphate 3-epimerase, EC 5.1.3.1
   D-Ribulose 5-phosphate ⇌ D-Xylulose 5-phosphate  (cytosol)
   Genes: WP_046498017.1

3. Transketolase, EC 2.2.1.1
   Alpha-D-Ribose 5-phosphate + D-Xylulose 5-phosphate ⇌ Glyceraldehyde 3-phosphate + Sedoheptulose 7-phosphate  (cytosol)
   Genes: WP_046499460.1 and WP_084691585.1

4. Transaldolase, EC 2.2.1.2
   Glyceraldehyde 3-phosphate + Sedoheptulose 7-phosphate ⇌ D-Erythrose 4-phosphate + D-Fructose 6-phosphate  (cytosol)
   Genes: WP_046494872.1

5. Sedoheptulose 1,7-bisphosphate D-glyceraldehyde-3-phosphate-lyase, EC 4.1.2.13
   Sedoheptulose 1,7-bisphosphate ⇌ Dihydroxyacetone phosphate + D-Erythrose 4-phosphate  (cytosol)
   Genes: WP_046494870.1

6. Transketolase, EC 2.2.1.1
   D-Erythrose 4-phosphate + D-Xylulose 5-phosphate ⇌ D-Fructose 6-phosphate + Glyceraldehyde 3-phosphate  (cytosol)
   Genes: WP_046499460.1 and WP_084691585.1

7. Phosphofructokinase (s7p), EC 2.7.1.11
   ATP + Sedoheptulose 7-phosphate → ADP + H+ + Sedoheptulose 1,7-bisphosphate  (cytosol)
   Genes: WP_046500214.1

Genes: WP_046494870.1, WP_046500214.1, WP_046498017.1, WP_046494894.1, WP_046494872.1, WP_046499460.1, WP_084691585.1